Organism: Homo sapiens

Components:
GPR183 (G protein-coupled receptor 183, UniProt P32249)
TGFBR3 (Transforming growth factor beta receptor type 3, UniProt Q03167)
DOLPP1 (Dolichyldiphosphatase 1, UniProt Q86YN1)
FAM193B (Protein FAM193B, UniProt Q96PV7)
NRXN3 (Neurexin-3, UniProt Q9Y4C0)

hu.MAP: huMAP3_12992.1
Evidence: machine learning method evidence used in automatic assertion (ECO:0008004)

Complex: Predicted complex DOLPP1-FAM193B-GPR183-NRXN3 and others
Complex Portal accession: CPX-21408